XMP biosynthesis via de novo pathway in Dyadobacter sediminis

Class: Purine metabolism. Proteins placed by automatic annotation (unreviewed entries).

Sub-pathway: XMP from IMP
Step 1 of 1: IMP dehydrogenase (EC 1.1.1.205). Genes: guaB (FEM55_18290, A0A5R9K8Y8)
  IMP + NAD(+) + H2O = XMP + NADH + H(+) [RHEA:11708]
